MapMan bin: RNA biosynthesis > organellar gene expression machinery > DNA-binding transcriptional regulation
Species: Solanum tuberosum
Database: MapMan bin assignment (Mercator4 v7, UniTato)
Identifier: 14.7.3
Parent bin: RNA biosynthesis > organellar gene expression machinery
Child terms with annotated genes: RNA biosynthesis > organellar gene expression machinery > DNA-binding transcriptional regulation > transcriptional pausing factor *(mTERF5) (1); 14 > 7 > 3 > 2 (1); RNA biosynthesis > organellar gene expression machinery > DNA-binding transcriptional regulation > regulatory factor *(mTERF11) (1); RNA biosynthesis > organellar gene expression machinery > DNA-binding transcriptional regulation > regulatory factor *(mTERF12) (1); 14 > 7 > 3 > 5 (1); RNA biosynthesis > organellar gene expression machinery > DNA-binding transcriptional regulation > Sigma transcription initiation factor *(SIG1) (7); RNA biosynthesis > organellar gene expression machinery > DNA-binding transcriptional regulation > regulatory protein *(mTERF16) (1)

RNA biosynthesis > organellar gene expression machinery > DNA-binding transcriptional regulation > transcriptional pausing factor *(mTERF5) (1):
Soltu.DM.02G034020

14 > 7 > 3 > 2 (1):
Soltu.DM.11G016750

RNA biosynthesis > organellar gene expression machinery > DNA-binding transcriptional regulation > regulatory factor *(mTERF11) (1):
- Soltu.DM.01G049330

RNA biosynthesis > organellar gene expression machinery > DNA-binding transcriptional regulation > regulatory factor *(mTERF12) (1):
Soltu.DM.11G009780

14 > 7 > 3 > 5 (1):
Soltu.DM.04G007740

RNA biosynthesis > organellar gene expression machinery > DNA-binding transcriptional regulation > Sigma transcription initiation factor *(SIG1) (7):
Soltu.DM.01G026940, Soltu.DM.01G028830, Soltu.DM.03G020370, Soltu.DM.03G022850, Soltu.DM.06G028040, Soltu.DM.08G014120, Soltu.DM.09G005560

RNA biosynthesis > organellar gene expression machinery > DNA-binding transcriptional regulation > regulatory protein *(mTERF16) (1):
- Soltu.DM.03G037830
